Protein translocation > endoplasmic reticulum > co-translational insertion system > accessory component Sec62
Elaeis guineensis, MapMan bin assignment (PLAZA 5.0)

Identifier: 23.3.1.4
Parent bin: Protein translocation > endoplasmic reticulum > co-translational insertion system

Genes assigned to this bin (1):
- p5.00_sc00072_p0097
